# Chromatin organisation > post-translational histone modification > histone lysine methylation > histone methylation reader activities

Organism: Amborella trichopoda
Source: MapMan bin assignment (PLAZA 5.0)

Chromatin organisation > post-translational histone modification > histone lysine methylation > histone methylation reader activities > histone H3K9 methylation reader (AGDP1) (3):
- ATR0691G208
- ATR1093G018
- ATR0686G219

Chromatin organisation > post-translational histone modification > histone lysine methylation > histone methylation reader activities > histone H3K36 methylation reader (EML) (2):
ATR0605G319, ATR0697G183

Identifier: 12.3.3.9
Parent bin: Chromatin organisation > post-translational histone modification > histone lysine methylation
Child terms with annotated genes: Chromatin organisation > post-translational histone modification > histone lysine methylation > histone methylation reader activities > histone H3K9 methylation reader (AGDP1) (3); Chromatin organisation > post-translational histone modification > histone lysine methylation > histone methylation reader activities > histone H3K36 methylation reader (EML) (2)
